L-lysine degradation via saccharopine pathway in Telluria aromaticivorans

Class: Amino-acid degradation. Proteins placed by automatic annotation (unreviewed entries).

Sub-pathway: glutaryl-CoA from L-lysine
Step 6 of 6: dihydrolipoyllysine-residue succinyltransferase (EC 2.3.1.61). Genes: odhB (HGB41_04695, A0A7Y2JWM3)
  N(6)-[(R)-dihydrolipoyl]-L-lysyl-[protein] + succinyl-CoA = N(6)-[(R)-S(8)-succinyldihydrolipoyl]-L-lysyl-[protein] + CoA [RHEA:15213]
